L-phenylalanine biosynthesis in Pontixanthobacter aquaemixtae

Class: Amino-acid biosynthesis. Proteins placed by automatic annotation (unreviewed entries).

Sub-pathway: phenylpyruvate from prephenate
Step 1 of 1: prephenate dehydratase (EC 4.2.1.51). Genes: GRI41_13285 (A0A844ZVA7)
  prephenate + H(+) = 3-phenylpyruvate + CO2 + H2O [RHEA:21648]
